One subsystem of AGORA2 Clostridiales incertae sedis nov ERR2221277, a genome-scale metabolic model of Clostridiales incertae sedis nov ERR2221277, version 2.01: 4 reactions and 8 genes.

1. glutamate-1-semialdehyde aminotransferase, EC 5.4.3.8
   L-Glutamate 1-semialdehyde ⇌ 5-Amino-4-oxopentanoate  (cytosol)
   Genes: Clostridiales_incertae_sedis_nov_ERR2221277.RAST.CDS.2977 or Clostridiales_incertae_sedis_nov_ERR2221277.RAST.CDS.2635 or Clostridiales_incertae_sedis_nov_ERR2221277.RAST.CDS.2483 or Clostridiales_incertae_sedis_nov_ERR2221277.RAST.CDS.1740 or Clostridiales_incertae_sedis_nov_ERR2221277.RAST.CDS.3373

2. Porphobilinogen Synthase, EC 4.2.1.24
   2 5-Amino-4-oxopentanoate → 2 H2O + H+ + Porphobilinogen  (cytosol)
   Genes: Clostridiales_incertae_sedis_nov_ERR2221277.RAST.CDS.1739

3. Hydroxymethylbilane Synthase, EC 2.5.1.61, 4.3.1.8
   H2O + 4 Porphobilinogen → Hydroxymethylbilane + 4 Ammonium  (cytosol)
   Genes: Clostridiales_incertae_sedis_nov_ERR2221277.RAST.CDS.1737

4. Uroporphyrinogen-Iii Synthase, EC 4.2.1.75
   Hydroxymethylbilane → H2O + Uroporphyrinogen III  (cytosol)
   Genes: Clostridiales_incertae_sedis_nov_ERR2221277.RAST.CDS.1738

Genes: Clostridiales_incertae_sedis_nov_ERR2221277.RAST.CDS.2977, Clostridiales_incertae_sedis_nov_ERR2221277.RAST.CDS.2635, Clostridiales_incertae_sedis_nov_ERR2221277.RAST.CDS.2483, Clostridiales_incertae_sedis_nov_ERR2221277.RAST.CDS.1740, Clostridiales_incertae_sedis_nov_ERR2221277.RAST.CDS.3373, Clostridiales_incertae_sedis_nov_ERR2221277.RAST.CDS.1737, Clostridiales_incertae_sedis_nov_ERR2221277.RAST.CDS.1739, Clostridiales_incertae_sedis_nov_ERR2221277.RAST.CDS.1738

Subsystem: Heme synthesis